A KEGG organism pathway
Organism: Phlebotomus papatasi (Eukaryotes > Animals > Insects > Diptera)
The steps and any description are KEGG's general ones. This genome's genes are matched to them by orthology.
Only part of this genome's gene assignments is listed here.

[Reaction sequence 1]
1. Acetyl-[acyl-carrier protein] + Malonyl-[acyl-carrier protein] => Acetoacetyl-[acp]. Acetyl-[acyl-carrier protein] + Malonyl-[acyl-carrier protein] <=> Acetoacetyl-[acp] + CO2 + Acyl-carrier protein (R04355, EC 2.3.1.179, 2.3.1.85). Catalysed by fatty acid synthase, animal type: FASN3 (129799187); 3-oxoacyl-[acyl-carrier-protein] synthase II: 129807490.
2. Acetoacetyl-[acp] <=> (3R)-3-Hydroxybutanoyl-[acyl-carrier protein]. (3R)-3-Hydroxybutanoyl-[acyl-carrier protein] + NADP+ <=> Acetoacetyl-[acp] + NADPH + H+ (R04533, EC 2.3.1.85). Catalysed by fatty acid synthase, animal type: FASN3.
3. (3R)-3-Hydroxybutanoyl-[acyl-carrier protein] <=> But-2-enoyl-[acyl-carrier protein]. (3R)-3-Hydroxybutanoyl-[acyl-carrier protein] <=> But-2-enoyl-[acyl-carrier protein] + H2O (R04428, EC 2.3.1.85, 4.2.1.-). Catalysed by fatty acid synthase, animal type: FASN3; 3-hydroxyacyl-thioester dehydratase, animal type: 129806310.
4. But-2-enoyl-[acyl-carrier protein] <=> Butyryl-[acp]. Butyryl-[acp] + NADP+ <=> But-2-enoyl-[acyl-carrier protein] + NADPH + H+ (R04430, EC 2.3.1.85). Catalysed by fatty acid synthase, animal type: FASN3.
5. Butyryl-[acp] + Malonyl-[acyl-carrier protein] => 3-Oxohexanoyl-[acp]. Butyryl-[acp] + Malonyl-[acyl-carrier protein] <=> 3-Oxohexanoyl-[acp] + CO2 + Acyl-carrier protein (R04952, EC 2.3.1.179, 2.3.1.85). Catalysed by fatty acid synthase, animal type: FASN3; 3-oxoacyl-[acyl-carrier-protein] synthase II: 129807490.
6. 3-Oxohexanoyl-[acp] <=> (3R)-3-Hydroxyhexanoyl-[acyl-carrier protein]. (3R)-3-Hydroxyhexanoyl-[acyl-carrier protein] + NADP+ <=> 3-Oxohexanoyl-[acp] + NADPH + H+ (R04953, EC 2.3.1.85). Catalysed by fatty acid synthase, animal type: FASN3.
7. (3R)-3-Hydroxyhexanoyl-[acyl-carrier protein] <=> trans-Hex-2-enoyl-[acp]. (3R)-3-Hydroxyhexanoyl-[acyl-carrier protein] <=> trans-Hex-2-enoyl-[acp] + H2O (R04954, EC 2.3.1.85, 4.2.1.-). Catalysed by fatty acid synthase, animal type: FASN3; 3-hydroxyacyl-thioester dehydratase, animal type: 129806310.
8. trans-Hex-2-enoyl-[acp] <=> Hexanoyl-[acp]. Hexanoyl-[acp] + NADP+ <=> trans-Hex-2-enoyl-[acp] + NADPH + H+ (R04956, EC 2.3.1.85). Catalysed by fatty acid synthase, animal type: FASN3.
9. Hexanoyl-[acp] + Malonyl-[acyl-carrier protein] => 3-Oxooctanoyl-[acp]. Hexanoyl-[acp] + Malonyl-[acyl-carrier protein] <=> 3-Oxooctanoyl-[acp] + CO2 + Acyl-carrier protein (R04957, EC 2.3.1.179, 2.3.1.85). Catalysed by fatty acid synthase, animal type: FASN3; 3-oxoacyl-[acyl-carrier-protein] synthase II: 129807490.
10. 3-Oxooctanoyl-[acp] <=> (3R)-3-Hydroxyoctanoyl-[acyl-carrier protein]. (3R)-3-Hydroxyoctanoyl-[acyl-carrier protein] + NADP+ <=> 3-Oxooctanoyl-[acp] + NADPH + H+ (R04536, EC 2.3.1.85). Catalysed by fatty acid synthase, animal type: FASN3.
11. (3R)-3-Hydroxyoctanoyl-[acyl-carrier protein] <=> trans-Oct-2-enoyl-[acp]. (3R)-3-Hydroxyoctanoyl-[acyl-carrier protein] <=> trans-Oct-2-enoyl-[acp] + H2O (R04537, EC 2.3.1.85, 4.2.1.-). Catalysed by fatty acid synthase, animal type: FASN3; 3-hydroxyacyl-thioester dehydratase, animal type: 129806310.
12. trans-Oct-2-enoyl-[acp] <=> Octanoyl-[acp]. Octanoyl-[acp] + NADP+ <=> trans-Oct-2-enoyl-[acp] + NADPH + H+ (R04959, EC 2.3.1.85). Catalysed by fatty acid synthase, animal type: FASN3.
13. Octanoyl-[acp] + Malonyl-[acyl-carrier protein] => 3-Oxodecanoyl-[acp]. Octanoyl-[acp] + Malonyl-[acyl-carrier protein] <=> 3-Oxodecanoyl-[acp] + CO2 + Acyl-carrier protein (R04960, EC 2.3.1.179, 2.3.1.85). Catalysed by fatty acid synthase, animal type: FASN3; 3-oxoacyl-[acyl-carrier-protein] synthase II: 129807490.
14. 3-Oxodecanoyl-[acp] <=> (3R)-3-Hydroxydecanoyl-[acyl-carrier protein]. (3R)-3-Hydroxydecanoyl-[acyl-carrier protein] + NADP+ <=> 3-Oxodecanoyl-[acp] + NADPH (R04534, EC 2.3.1.85). Catalysed by fatty acid synthase, animal type: FASN3.
15. (3R)-3-Hydroxydecanoyl-[acyl-carrier protein] <=> trans-Dec-2-enoyl-[acp]. (3R)-3-Hydroxydecanoyl-[acyl-carrier protein] <=> trans-Dec-2-enoyl-[acp] + H2O (R04535, EC 2.3.1.85, 4.2.1.-). Catalysed by fatty acid synthase, animal type: FASN3; 3-hydroxyacyl-thioester dehydratase, animal type: 129806310.
16. trans-Dec-2-enoyl-[acp] <=> Decanoyl-[acp]. Decanoyl-[acp] + NADP+ <=> trans-Dec-2-enoyl-[acp] + NADPH + H+ (R04962, EC 2.3.1.85). Catalysed by fatty acid synthase, animal type: FASN3.
17. Decanoyl-[acp] + Malonyl-[acyl-carrier protein] => 3-Oxododecanoyl-[acp]. Decanoyl-[acp] + Malonyl-[acyl-carrier protein] <=> 3-Oxododecanoyl-[acp] + CO2 + Acyl-carrier protein (R04963, EC 2.3.1.179, 2.3.1.85). Catalysed by fatty acid synthase, animal type: FASN3; 3-oxoacyl-[acyl-carrier-protein] synthase II: 129807490.
18. 3-Oxododecanoyl-[acp] <=> (3R)-3-Hydroxydodecanoyl-[acyl-carrier protein]. (3R)-3-Hydroxydodecanoyl-[acyl-carrier protein] + NADP+ <=> 3-Oxododecanoyl-[acp] + NADPH + H+ (R04964, EC 2.3.1.85). Catalysed by fatty acid synthase, animal type: FASN3.
19. (3R)-3-Hydroxydodecanoyl-[acyl-carrier protein] <=> trans-Dodec-2-enoyl-[acp]. (3R)-3-Hydroxydodecanoyl-[acyl-carrier protein] <=> trans-Dodec-2-enoyl-[acp] + H2O (R04965, EC 2.3.1.85, 4.2.1.-). Catalysed by fatty acid synthase, animal type: FASN3; 3-hydroxyacyl-thioester dehydratase, animal type: 129806310.
20. trans-Dodec-2-enoyl-[acp] <=> Dodecanoyl-[acyl-carrier protein]. Dodecanoyl-[acyl-carrier protein] + NADP+ <=> trans-Dodec-2-enoyl-[acp] + NADPH + H+ (R04725, EC 2.3.1.85). Catalysed by fatty acid synthase, animal type: FASN3.
21. Dodecanoyl-[acyl-carrier protein] + Malonyl-[acyl-carrier protein] => 3-Oxotetradecanoyl-[acp]. Dodecanoyl-[acyl-carrier protein] + Malonyl-[acyl-carrier protein] <=> 3-Oxotetradecanoyl-[acp] + CO2 + Acyl-carrier protein (R04726, EC 2.3.1.179, 2.3.1.85). Catalysed by fatty acid synthase, animal type: FASN3; 3-oxoacyl-[acyl-carrier-protein] synthase II: 129807490.
22. 3-Oxotetradecanoyl-[acp] <=> (3R)-3-Hydroxytetradecanoyl-[acyl-carrier protein]. (3R)-3-Hydroxytetradecanoyl-[acyl-carrier protein] + NADP+ <=> 3-Oxotetradecanoyl-[acp] + NADPH + H+ (R04566, EC 2.3.1.85). Catalysed by fatty acid synthase, animal type: FASN3.
23. (3R)-3-Hydroxytetradecanoyl-[acyl-carrier protein] <=> trans-Tetradec-2-enoyl-[acp]. (3R)-3-Hydroxytetradecanoyl-[acyl-carrier protein] <=> trans-Tetradec-2-enoyl-[acp] + H2O (R04568, EC 2.3.1.85, 4.2.1.-). Catalysed by fatty acid synthase, animal type: FASN3; 3-hydroxyacyl-thioester dehydratase, animal type: 129806310.
24. trans-Tetradec-2-enoyl-[acp] <=> Tetradecanoyl-[acp]. Tetradecanoyl-[acp] + NADP+ <=> trans-Tetradec-2-enoyl-[acp] + NADPH + H+ (R04967, EC 2.3.1.85). Catalysed by fatty acid synthase, animal type: FASN3.
25. Tetradecanoyl-[acp] + Malonyl-[acyl-carrier protein] => 3-Oxohexadecanoyl-[acp]. Tetradecanoyl-[acp] + Malonyl-[acyl-carrier protein] <=> 3-Oxohexadecanoyl-[acp] + CO2 + Acyl-carrier protein (R04968, EC 2.3.1.179, 2.3.1.85). Catalysed by fatty acid synthase, animal type: FASN3; 3-oxoacyl-[acyl-carrier-protein] synthase II: 129807490.
26. 3-Oxohexadecanoyl-[acp] <=> (3R)-3-Hydroxypalmitoyl-[acyl-carrier protein]. (3R)-3-Hydroxypalmitoyl-[acyl-carrier protein] + NADP+ <=> 3-Oxohexadecanoyl-[acp] + NADPH + H+ (R04543, EC 2.3.1.85). Catalysed by fatty acid synthase, animal type: FASN3.
27. (3R)-3-Hydroxypalmitoyl-[acyl-carrier protein] <=> trans-Hexadec-2-enoyl-[acp]. (3R)-3-Hydroxypalmitoyl-[acyl-carrier protein] <=> trans-Hexadec-2-enoyl-[acp] + H2O (R04544, EC 2.3.1.85, 4.2.1.-). Catalysed by fatty acid synthase, animal type: FASN3; 3-hydroxyacyl-thioester dehydratase, animal type: 129806310.
28. trans-Hexadec-2-enoyl-[acp] <=> Hexadecanoyl-[acp]. Hexadecanoyl-[acp] + NADP+ <=> trans-Hexadec-2-enoyl-[acp] + NADPH + H+ (R04970, EC 2.3.1.85). Catalysed by fatty acid synthase, animal type: FASN3.

[Reaction sequence 2]
1. Acetyl-CoA <=> Malonyl-CoA. ATP + Acetyl-CoA + HCO3- <=> ADP + Orthophosphate + Malonyl-CoA (R00742, EC 6.4.1.2). Catalysed by acetyl-CoA carboxylase / biotin carboxylase 1: ACC (129798950).
2. Malonyl-CoA => Malonyl-[acyl-carrier protein]. Malonyl-CoA + Acyl-carrier protein <=> CoA + Malonyl-[acyl-carrier protein] (R01626, EC 2.3.1.39, 2.3.1.85). Catalysed by [acyl-carrier-protein] S-malonyltransferase: beg (129801544); fatty acid synthase, animal type: FASN3.
3. From the substrate of step 1: Acetyl-CoA => Acetyl-[acyl-carrier protein]. Acetyl-CoA + Acyl-carrier protein <=> CoA + Acetyl-[acyl-carrier protein] (R01624, EC 2.3.1.85). Catalysed by fatty acid synthase, animal type: FASN3.
4. Acetyl-[acyl-carrier protein] + Malonyl-[acyl-carrier protein] => Acetoacetyl-[acp]. Reaction R04355 (FASN3, 129807490), as in step 1 of reaction sequence 1.

[Further reactions]
  Hexadecanoic acid => Palmitoyl-CoA. ATP + Hexadecanoic acid + CoA <=> AMP + Palmitoyl-CoA + Diphosphate (R01280, EC 6.2.1.3). Catalysed by long-chain-fatty-acid---CoA ligase: bgm (129808092).
  Acyl-[acyl-carrier protein] + Malonyl-[acyl-carrier protein] => 3-Oxoacyl-[acyl-carrier protein]. Acyl-[acyl-carrier protein] + Malonyl-[acyl-carrier protein] <=> 3-Oxoacyl-[acyl-carrier protein] + CO2 + Acyl-carrier protein (R02768, EC 2.3.1.179). Catalysed by 3-oxoacyl-[acyl-carrier-protein] synthase II: 129807490.
  (3R)-3-Hydroxyacyl-[acyl-carrier protein] <=> trans-2,3-Dehydroacyl-[acyl-carrier protein]. (3R)-3-Hydroxyacyl-[acyl-carrier protein] <=> trans-2,3-Dehydroacyl-[acyl-carrier protein] + H2O (R10208, EC 4.2.1.-). Catalysed by 3-hydroxyacyl-thioester dehydratase, animal type: 129806310.
  trans-2,3-Dehydroacyl-[acyl-carrier protein] <=> Acyl-[acyl-carrier protein]. Acyl-[acyl-carrier protein] + NADP+ <=> trans-2,3-Dehydroacyl-[acyl-carrier protein] + NADPH + H+ (R01404, EC 1.3.1.10, 1.3.1.104). Catalysed by fatty acid synthase, animal type: FASN3.
  Hexadecanoyl-[acp] + Malonyl-[acyl-carrier protein] => 3-Oxostearoyl-[acp]. Hexadecanoyl-[acp] + Malonyl-[acyl-carrier protein] <=> 3-Oxostearoyl-[acp] + Acyl-carrier protein + CO2 (R07762, EC 2.3.1.179). Catalysed by 3-oxoacyl-[acyl-carrier-protein] synthase II: 129807490.
  Tetradecanoyl-[acp] => Tetradecanoic acid. Tetradecanoyl-[acp] + H2O <=> Acyl-carrier protein + Tetradecanoic acid (R08159, EC 3.1.2.14). Catalysed by fatty acid synthase, animal type: FASN3.
  Hexadecanoyl-[acp] => Hexadecanoic acid. Hexadecanoyl-[acp] + H2O <=> Acyl-carrier protein + Hexadecanoic acid (R01706, EC 2.3.1.85). Catalysed by fatty acid synthase, animal type: FASN3.
  Malonyl-CoA + Acetyl-CoA => Long-chain fatty acid. Acetyl-CoA + n Malonyl-CoA + 2n NADPH + 2n H+ <=> Long-chain fatty acid + n CO2 + 2n NADP+ + (n+1) CoA + n H2O (R05188, EC 2.3.1.85). Catalysed by fatty acid synthase, animal type: FASN3.
  Long-chain fatty acid => Long-chain acyl-CoA. ATP + Long-chain fatty acid + CoA <=> AMP + Diphosphate + Long-chain acyl-CoA (R00390, EC 6.2.1.3). Catalysed by long-chain-fatty-acid---CoA ligase: bgm.

[Other genes on the map]
  129804785: 17beta-estradiol 17-dehydrogenase / 3alpha(17beta)-hydroxysteroid dehydrogenase (NAD+) / 3-oxoacyl-[acyl-carrier protein] reductase alpha subunit [K13370; EC 1.1.1.62, 1.1.1.239]

The pathway described above: Fatty acid biosynthesis - Phlebotomus papatasi
KEGG pathway ppap00061
Class: Metabolism > Lipid metabolism

[Modules complete in this genome]
  beta-Oxidation, acyl-CoA synthesis (M00086)
  Fatty acid biosynthesis, initiation (M00082)
  Fatty acid biosynthesis, elongation (M00083)
